Transport, extracellular in Piscicoccus intestinalis NBRC 104926
Subsystem of EMBL GEMs Piscicoccus intestinalis NBRC 104926, a genome-scale metabolic model of Piscicoccus intestinalis NBRC 104926. It holds 46 reactions and 31 genes.
The model file names no subsystems; reactions are grouped by the subsystem or pathway that their identifiers have in BiGG, VMH, KEGG or MetaCyc, so a group may be only a fragment of its pathway.

1. Acetoacetate transport via proton symport (ACACt2)
   Acetoacetate [extracellular space] + H+ [extracellular space] ⇌ Acetoacetate [cytosol] + H+ [cytosol]
   Genes: WP_068427329.1

2. Acetaldehyde reversible transport (ACALDt)
   Acetaldehyde [extracellular space] ⇌ Acetaldehyde [cytosol]
   Genes: none (spontaneous)

3. L alanine reversible transport via proton symport (ALAt2r)
   L-Alanine [extracellular space] + H+ [extracellular space] ⇌ L-Alanine [cytosol] + H+ [cytosol]
   Genes: WP_084343100.1 or WP_084343126.1

4. D arabinose reversible transport (ARAB_Dt)
   D Arabinose [extracellular space] ⇌ D Arabinose [cytosol]

5. L arganine reversible transport via proton symport (ARGt2r)
   L-Arginine [extracellular space] + H+ [extracellular space] → L-Arginine [cytosol] + H+ [cytosol]
   Genes: WP_068425134.1 or (WP_068425134.1 and WP_068429469.1)

6. ARGtiDF (ARGt5r)
   L-Arginine [extracellular space] ⇌ L-Arginine [cytosol]
   Genes: WP_068429383.1

7. L-asparate transport via proton symport (3 H) (ASPt2_3)
   L-Aspartate [extracellular space] + 3 H+ [extracellular space] → L-Aspartate [cytosol] + 3 H+ [cytosol]
   Genes: WP_068424890.1

8. Butyrate transport via proton symport, reversible (BUTt2r)
   Butyrate (n-C4:0) [extracellular space] + H+ [extracellular space] ⇌ Butyrate (n-C4:0) [cytosol] + H+ [cytosol]
   Genes: WP_068427329.1

9. Choline transport via proton symport (CHLt2)
   Choline [extracellular space] + H+ [extracellular space] ⇌ Choline [cytosol] + H+ [cytosol]
   Genes: WP_068430273.1

10. CO2 transporter via diffusion (CO2t)
   CO2 [extracellular space] ⇌ CO2 [cytosol]
   Genes: none (spontaneous)

11. Deoxyadenosine transport in via proton symport (DADNt2)
   Deoxyadenosine [extracellular space] + H+ [extracellular space] → Deoxyadenosine [cytosol] + H+ [cytosol]
   Genes: WP_068431180.1

12. Deoxycytidine transport in via proton symport (DCYTt2)
   Deoxycytidine [extracellular space] + H+ [extracellular space] → Deoxycytidine [cytosol] + H+ [cytosol]
   Genes: WP_068431180.1

13. D lactate transport via proton symport (D_LACt2)
   H+ [extracellular space] + D-Lactate [extracellular space] ⇌ H+ [cytosol] + D-Lactate [cytosol]
   Genes: WP_068425797.1

14. Deoxyuridine transport in via proton symport (DURIt2)
   Deoxyuridine [extracellular space] + H+ [extracellular space] → Deoxyuridine [cytosol] + H+ [cytosol]
   Genes: WP_068431180.1

15. Formate transport via diffusion (FORt)
   Formate [extracellular space] ⇌ Formate [cytosol]
   Genes: WP_068434279.1

16. L-fucose transport via proton symport (FUCt)
   L-Fucose [extracellular space] + H+ [extracellular space] ⇌ L-Fucose [cytosol] + H+ [cytosol]
   Genes: WP_084343493.1

17. Fumarate transport via proton symport (3 H) (FUMt2_3)
   Fumarate [extracellular space] + 3 H+ [extracellular space] → Fumarate [cytosol] + 3 H+ [cytosol]
   Genes: WP_068424890.1

18. Glyceraldehyde facilitated diffusion (GLYALDt)
   D-Glyceraldehyde [extracellular space] ⇌ D-Glyceraldehyde [cytosol]
   Genes: WP_068433641.1

19. Glycolate transport via proton symport, reversible (GLYCLTt2r)
   Glycolate [extracellular space] + H+ [extracellular space] ⇌ Glycolate [cytosol] + H+ [cytosol]
   Genes: WP_068425797.1

20. Glycerol transport via channel (GLYCt)
   Glycerol [cytosol] ⇌ Glycerol [extracellular space]
   Genes: WP_068433641.1

21. Guanine reversible transport via proton symport (GUAt2r)
   Guanine [extracellular space] + H+ [extracellular space] → Guanine [cytosol] + H+ [cytosol]
   Genes: WP_068433219.1

22. H2O transport via diffusion (H2Ot)
   H2O [extracellular space] ⇌ H2O [cytosol]
   Genes: WP_068431278.1 (can also be spontaneous)

23. H2St
   Hydrogen sulfide [extracellular space] ⇌ Hydrogen sulfide [cytosol]
   Genes: none (spontaneous)

24. Hypoxanthine reversible transport via proton symport (HXANt2r)
   H+ [extracellular space] + Hypoxanthine [extracellular space] → H+ [cytosol] + Hypoxanthine [cytosol]
   Genes: WP_068433219.1

25. L-idonate transport via proton symport, reversible (IDONt2r), EC 3.6.3
   H+ [extracellular space] + L-Idonate [extracellular space] ⇌ H+ [cytosol] + L-Idonate [cytosol]
   Genes: WP_068426404.1

26. Potassium reversible transport  via proton symport (Kt2r)
   H+ [extracellular space] + Potassium [extracellular space] → H+ [cytosol] + Potassium [cytosol]
   Genes: WP_068425220.1

27. L lactate reversible transport via proton symport (L_LACt2r)
   H+ [extracellular space] + L-Lactate [extracellular space] ⇌ H+ [cytosol] + L-Lactate [cytosol]
   Genes: WP_068425797.1

28. LYStiDF (LYSt5r)
   L-Lysine [extracellular space] ⇌ L-Lysine [cytosol]
   Genes: WP_068429383.1

29. Malate transport via proton symport (3 H) (MALt2_3)
   3 H+ [extracellular space] + L-Malate [extracellular space] → 3 H+ [cytosol] + L-Malate [cytosol]
   Genes: WP_068424890.1

30. Alpha ketoglutaratemalate transporter (AKGMAL)
   2-Oxoglutarate [cytosol] + L-Malate [extracellular space] ⇌ L-Malate [cytosol] + 2-Oxoglutarate [extracellular space]
   Genes: WP_068432203.1

31. 2 oxoglutarate reversible transport via symport (AKGt2r)
   2-Oxoglutarate [extracellular space] + H+ [extracellular space] ⇌ 2-Oxoglutarate [cytosol] + H+ [cytosol]
   Genes: WP_084343689.1

32. Sodium proton antiporter  HNA is 11 (NAt3_1)
   Sodium [cytosol] + H+ [extracellular space] → H+ [cytosol] + Sodium [extracellular space]
   Genes: WP_068425786.1 or WP_068425918.1 or WP_068428455.1 or WP_068428523.1 or WP_068434199.1 or WP_084343247.1 or WP_084343368.1

33. Ammonia reversible transport (NH4t)
   Ammonium [extracellular space] ⇌ Ammonium [cytosol]
   Genes: WP_068430841.1 (can also be spontaneous)

34. NO transport (diffusion) (NOt)
   Nitric oxide [extracellular space] ⇌ Nitric oxide [cytosol]

35. O2 transport  diffusion (O2t)
   O2 [extracellular space] ⇌ O2 [cytosol]
   Genes: none (spontaneous)

36. Pantothenate reversible transport via proton symport (PNTOt2)
   H+ [extracellular space] + (R)-Pantothenate [extracellular space] ⇌ H+ [cytosol] + (R)-Pantothenate [cytosol]
   Genes: WP_068426761.1

37. L proline reversible transport via proton symport (PROt2r)
   H+ [extracellular space] + L-Proline [extracellular space] ⇌ H+ [cytosol] + L-Proline [cytosol]
   Genes: WP_068426820.1 or WP_068433511.1

38. SO4t4 2 (SO4t4_2)
   2 Sodium [extracellular space] + Sulfate [extracellular space] → 2 Sodium [cytosol] + Sulfate [cytosol]
   Genes: WP_068432203.1

39. Spermidine transport out via proton antiport (SPMDt3)
   Spermidine [cytosol] + H+ [extracellular space] → H+ [cytosol] + Spermidine [extracellular space]
   Genes: WP_068426060.1

40. Succintate transport via proton symport (3 H) (SUCCt2_3)
   3 H+ [extracellular space] + Succinate [extracellular space] → 3 H+ [cytosol] + Succinate [cytosol]
   Genes: WP_068424890.1

41. Succinate transport via proton symport (SUCCt2r)
   H+ [extracellular space] + Succinate [extracellular space] ⇌ H+ [cytosol] + Succinate [cytosol]
   Genes: WP_084343689.1

42. Thiamine transport in via proton symport (THMt2)
   H+ [extracellular space] + Thiamin [extracellular space] → H+ [cytosol] + Thiamin [cytosol]

43. Urea transport via facilitate diffusion (UREAt)
   Urea [extracellular space] ⇌ Urea [cytosol]
   Genes: WP_068433641.1

44. Uridine transport in via proton symport (URIt2)
   H+ [extracellular space] + Uridine [extracellular space] → H+ [cytosol] + Uridine [cytosol]
   Genes: WP_068431180.1

45. Ornithine transport via diffusion (ORNt)
   Ornithine [extracellular space] ⇌ Ornithine [cytosol]
   Genes: WP_068429383.1

46. Putrescine/ornithine antiporter (PTRCORNt7)
   Ornithine [cytosol] + Putrescine [extracellular space] ⇌ Putrescine [cytosol] + Ornithine [extracellular space]